Gut microbiome atlas model msp_1262: Vitamin B6 metabolism
Organism: unclassified Clostridiales 2 (metagenomic species pangenome msp_1262)
3 reactions.
The model file names no subsystems; reactions are grouped by the subsystem or pathway that their identifiers have in BiGG, VMH, KEGG or MetaCyc, so a group may be only a fragment of its pathway.

- ATP + Pyridoxal → ADP + Pyridoxal phosphate in the cytosol. ATP:pyridoxal 5'-phosphotransferase (EC 2.7.1.35), no gene assigned.
- ATP + Pyridoxol → ADP + Pyridoxine phosphate in the cytosol. ATP:pyridoxal 5'-phosphotransferase (EC 2.7.1.35), no gene assigned.
- ATP + PM → ADP + Pyridoxamine phosphate in the cytosol. ATP:pyridoxal 5'-phosphotransferase (EC 2.7.1.35), no gene assigned.